Purine nucleoside salvage in Halopseudomonas laoshanensis

Class: Purine metabolism. Proteins placed by automatic annotation (unreviewed entries).

Member: S-methyl-5'-thioinosine phosphorylase (EC 2.4.2.44). Genes: DT594_06555 (A0A7V7GXS3)
  S-methyl-5'-thioinosine + phosphate = 5-(methylsulfanyl)-alpha-D-ribose 1-phosphate + hypoxanthine [RHEA:30643]
